Polypeptide chain elongation in Psychroflexus gondwanensis ACAM 44

Class: Protein biosynthesis. Proteins placed by automatic annotation (unreviewed entries).

Other members. Genes: efp (pgond44_06830, N1WRD9)
